CTP biosynthesis via de novo pathway in Paraburkholderia phenazinium

Class: Pyrimidine metabolism. Proteins placed by automatic annotation (unreviewed entries).

Sub-pathway: UDP from UMP (UMPK route)
Step 1 of 1: UMP kinase (EC 2.7.4.22). Genes: pyrH (SAMN05444165_4691, A0A1N6G8Z3)
  UMP + ATP = UDP + ADP [RHEA:24400]

Sub-pathway: CTP from UDP
Step 2 of 2: CTP synthase (glutamine hydrolyzing) (EC 6.3.4.2). Genes: pyrG (SAMN05444165_4823, A0A1N6KUX1)
  UTP + L-glutamine + ATP + H2O = CTP + L-glutamate + ADP + phosphate + 2 H(+) [RHEA:26426]
  L-glutamine + H2O = L-glutamate + NH4(+) [RHEA:15889]
  UTP + NH4(+) + ATP = CTP + ADP + phosphate + 2 H(+) [RHEA:16597]
